Phenylalanine, tyrosine and tryptophan biosynthesis in unclassified Muribaculaceae (metagenomic species pangenome msp_0813)
Subsystem of Gut microbiome atlas model msp_0813, a genome-scale metabolic model of unclassified Muribaculaceae (metagenomic species pangenome msp_0813). It holds 15 reactions.
The model file names no subsystems; reactions are grouped by the subsystem or pathway that their identifiers have in BiGG, VMH, KEGG or MetaCyc, so a group may be only a fragment of its pathway.

reaction | equation | compartment | EC | gene rule | PMID
L-Serine hydro-lyase (adding indoleglycerol-phosphate) | L-Serine + indol → H2O + L-Tryptophan | cytosol | 4.2.1.20 | - | -
L-Arogenate hydro-lyase (decarboxylating) | H+ + Pretyrosine → H2O + CO2 + L-Phenylalanine | cytosol | 4.2.1.51, 4.2.1.91 | - | -
Phosphoenolpyruvate:D-erythrose-4-phosphate | H2O + Phosphoenolpyruvate + D-Erythrose4-phosphate → Phosphate + H+ + DAHP | cytosol | 2.5.1.54, 4.1.2.15 | - | -
2-Dehydro-3-deoxy-D-arabino-heptonate 7-phosphate phosphate-lyase | DAHP → Phosphate + H+ + 5-Dehydroquinate | cytosol | 4.2.3.4, 4.6.1.3 | - | -
3-Dehydroquinate hydro-lyase | 5-Dehydroquinate → H2O + 3-Dehydroshikimate | cytosol | 4.2.1.10 | - | -
Shikimate:NADP+ 5-oxidoreductase | NADP + Shikimate ⇌ NADPH + H+ + 3-Dehydroshikimate | cytosol | 1.1.1.25, 1.1.1.282 | - | -
(1S,2R)-1-C-(indol-3-yl)glycerol 3-phosphate | Glyceraldehyde3-phosphate + indol → Indoleglycerol phosphate | cytosol | 4.1.2.8, 4.2.1.20 | - | -
ATP:shikimate 3-phosphotransferase | ATP + Shikimate → ADP + 3-phosphoshikimate | cytosol | 2.7.1.71 | - | -
Phosphoenolpyruvate:3-phosphoshikimate | Phosphoenolpyruvate + 3-phosphoshikimate ⇌ Phosphate + H+ + 5-O--1-Carboxyvinyl-3-phosphoshikimate | cytosol | 2.5.1.19 | - | -
5-O-(1-Carboxyvinyl)-3-phosphoshikimate phosphate-lyase | 5-O--1-Carboxyvinyl-3-phosphoshikimate → Phosphate + H+ + Chorismate | cytosol | 4.2.3.5 | - | -
Chorismate pyruvate-lyase (amino-accepting) | NH3 + Chorismate → H2O + Pyruvate + H+ + Anthranilate | cytosol | 4.1.3.27 | - | -
Chorismate pyruvate-lyase (amino-accepting) | L-Glutamine + Chorismate → Pyruvate + L-Glutamate + H+ + Anthranilate | cytosol | 4.1.3.27 | - | -
Chorismate pyruvatemutase | Chorismate → Prephenate | cytosol | 5.4.99.5 | - | -
Prephenate hydro-lyase (decarboxylating) | H+ + Prephenate → H2O + CO2 + Phenylpyruvate | cytosol | 4.2.1.51, 4.2.1.91 | - | -
1-(2-Carboxyphenylamino)-1-deoxy-D-ribulose-5-phosphate | H+ + 1-(2-carboxyphenylamino)-1-deoxyribulose 5-phosphate → H2O + CO2 + Indoleglycerol phosphate | cytosol | 4.1.1.48 | - | -